Carbohydrate metabolism > oligosaccharide metabolism > stachyose synthase
Triticum dicoccoides, MapMan bin assignment (PLAZA 5.0)

Identifier: 3.4.3
Parent bin: Carbohydrate metabolism > oligosaccharide metabolism

Genes assigned to this bin (2):
- TRIDC1AG063820
- TRIDC1BG072990
